Organism: Acetobacter nitrogenifigens DSM 23921 = NBRC 105050. Proteins placed by automatic annotation (unreviewed entries).

Member: anhydro-N-acetylmuramic acid kinase (EC 2.7.1.170). Genes: anmK (ANI02nite_01140, A0A511X5N4)
  1,6-anhydro-N-acetyl-beta-muramate + ATP + H2O = N-acetyl-D-muramate 6-phosphate + ADP + H(+) [RHEA:24952]
Member: N-acetylmuramic acid 6-phosphate etherase (EC 4.2.1.126). Genes: murQ (ANI02nite_01160, A0A511X5J9)
  N-acetyl-D-muramate 6-phosphate + H2O = N-acetyl-D-glucosamine 6-phosphate + (R)-lactate [RHEA:26410]

Pathway: peptidoglycan recycling (cell wall biogenesis) in Acetobacter nitrogenifigens DSM 23921 = NBRC 105050.
